Riboflavin metabolism in Nitrosospira briensis C 128
Subsystem of EMBL GEMs Nitrosospira briensis C 128, a genome-scale metabolic model of Nitrosospira briensis C 128. It holds 3 reactions and 3 genes.
The model file names no subsystems; reactions are grouped by the subsystem or pathway that their identifiers have in BiGG, VMH, KEGG or MetaCyc, so a group may be only a fragment of its pathway.

reaction | equation | compartment | EC | gene rule | PMID
ACP1 FMN | FMN + H2O → Phosphate + Riboflavin | cytosol | 3.1.3.2 | WP_025041470.1 | -
GTP cyclohydrolase II | GTP + 3 H2O → Formate + 2 H+ + Diphosphate + 2 5 Diamino 6 hydroxy 4 5 phosphoribosylamino pyrimidine | cytosol | - | WP_025041495.1 | -
Diaminohydroxyphosphoribosylaminopyrimidine deaminase | H+ + H2O + 2 5 Diamino 6 hydroxy 4 5 phosphoribosylamino pyrimidine → 5-Amino-6-(5'-phosphoribosylamino)uracil + Ammonium | cytosol | - | WP_025041499.1 | -